Target: Dnase1l2
Organism: Mus musculus (translated from human by orthology)
Identifier: Q9D1G0
Protein name: Deoxyribonuclease-1-like 2

Regulation collected from pathway and interaction resources:
Binding partners, no direction known: Abl1 [DOMINO, SPIKE; PMID 17474147]; Fyn [DOMINO, SPIKE; PMID 17474147]